L-homocysteine biosynthesis in Limnohabitans planktonicus II-D5

Class: Amino-acid biosynthesis. Proteins placed by automatic annotation (unreviewed entries).

Sub-pathway: L-homocysteine from S-adenosyl-L-homocysteine
Step 1 of 1: adenosylhomocysteinase (EC 3.13.2.1). Genes: ahcY (H663_015090, A0A2T7UB29)
  S-adenosyl-L-homocysteine + H2O = L-homocysteine + adenosine [RHEA:21708]
